Selenocompound metabolism - Aromatoleum petrolei
KEGG pathway apet00450
Organism: Aromatoleum petrolei (Prokaryotes > Bacteria > Betaproteobacteria > Aromatoleum)
Genes are placed on KEGG's reference pathway by orthology. The organism may not use every step.
Class: Metabolism > Metabolism of other amino acids

Reactions:
  L-Selenocysteine => L-Alanine + Hydrogen selenide. L-Selenocysteine + Reduced acceptor <=> Hydrogen selenide + L-Alanine + Acceptor (R03599, EC 4.4.1.16). Catalysed by cysteine desulfurase / selenocysteine lyase: sufS1 (ToN1_00490), sufS2 (ToN1_09450).
  Hydrogen selenide => Selenophosphoric acid. ATP + Hydrogen selenide + H2O <=> AMP + Selenophosphoric acid + Orthophosphate (R03595, EC 2.7.9.3). Catalysed by selenide, water dikinase: selD (ToN1_08550).
  Selenate => Adenylyl selenate. ATP + Selenate <=> Diphosphate + Adenylyl selenate (R04929, EC 2.7.7.4). Catalysed by bifunctional enzyme CysN/CysC: cysC (ToN1_15620); sulfate adenylyltransferase subunit 1: cysN (ToN1_22000); sulfate adenylyltransferase subunit 2: cysD1 (ToN1_15630), cysD2 (ToN1_21980).
  L-Selenocysteine => L-Selenocystathionine. O-Phosphorylhomoserine + L-Selenocysteine <=> L-Selenocystathionine + Orthophosphate (R04944, EC 2.5.1.48). Catalysed by cystathionine gamma-synthase: ToN1_21120.
  L-Selenocystathionine => Selenohomocysteine. L-Selenocystathionine + H2O <=> Selenohomocysteine + Ammonia + Pyruvate (R04941, EC 4.4.1.13). Catalysed by cysteine-S-conjugate beta-lyase: ToN1_19140.
  Selenohomocysteine => L-Selenomethionine. Selenohomocysteine + 5-Methyltetrahydropteroyltri-L-glutamate <=> L-Selenomethionine + Tetrahydropteroyltri-L-glutamate (R09365, EC 2.1.1.13). Catalysed by 5-methyltetrahydrofolate--homocysteine methyltransferase: metH (ToN1_23030), ToN1_45060.
  L-Selenomethionine => Selenomethionyl-tRNA(Met). ATP + L-Selenomethionine + tRNA(Met) <=> AMP + Diphosphate + Selenomethionyl-tRNA(Met) (R04773, EC 6.1.1.10). Catalysed by methionyl-tRNA synthetase: metG (ToN1_10320).
  L-Selenocysteine => L-Selenocystathionine. O-Succinyl-L-homoserine + L-Selenocysteine <=> L-Selenocystathionine + Succinate (R04946, EC 2.5.1.48). Catalysed by cystathionine gamma-synthase: ToN1_21120.
  Selenite => Hydrogen selenide. Hydrogen selenide + 3 NADP+ + 3 H2O <=> Selenite + 3 NADPH + 5 H+ (R03596, EC 1.8.1.9). Catalysed by thioredoxin reductase (NADPH): trxB (ToN1_37120).
  Methylselenic acid => Methaneselenol. 2 NADPH + 2 H+ + Methylselenic acid <=> 2 NADP+ + 2 H2O + Methaneselenol (R09372, EC 1.8.1.9). Catalysed by thioredoxin reductase (NADPH): trxB.
